Purine nucleoside salvage in Ferroacidibacillus organovorans

Class: Purine metabolism. Proteins placed by automatic annotation (unreviewed entries).

Member: purine-nucleoside phosphorylase (EC 2.4.2.1). Genes: ATW55_08500 (A0A101XSP9), B2M26_06520 (A0A1V4EUY6)
  a purine D-ribonucleoside + phosphate = a purine nucleobase + alpha-D-ribose 1-phosphate [RHEA:19805]
